Organism: Neomesorhizobium albiziae. Proteins placed by automatic annotation (unreviewed entries).

Other members. Genes: lspA (SAMN04488498_11090, A0A1I4BGJ3)

Pathway: lipoprotein biosynthesis (signal peptide cleavage) (protein modification) in Neomesorhizobium albiziae.
